# Lysine degradation - Dictyostelium discoideum (cellular slime mold)
KEGG pathway ddi00310
Organism: Dictyostelium discoideum (cellular slime mold) (Eukaryotes > Protists > Amoebozoa > Dictyostelia)
The steps and any description are KEGG's general ones. This genome's genes are matched to them by orthology.
Class: Metabolism > Amino acid metabolism

## Lysine degradation, lysine => saccharopine => acetoacetyl-CoA (module M00032, partly present)
1) L-Lysine => N6-(L-1,3-Dicarboxypropyl)-L-lysine. N6-(L-1,3-Dicarboxypropyl)-L-lysine + NADP+ + H2O <=> L-Lysine + 2-Oxoglutarate + NADPH + H+ (R00716, EC 1.5.1.8). Catalysed by alpha-aminoadipic semialdehyde synthase: aass (DDB_G0284835).
2) N6-(L-1,3-Dicarboxypropyl)-L-lysine <=> L-2-Aminoadipate 6-semialdehyde. N6-(L-1,3-Dicarboxypropyl)-L-lysine + NAD+ + H2O <=> L-Glutamate + L-2-Aminoadipate 6-semialdehyde + NADH + H+ (R02313, EC 1.5.1.9). Catalysed by alpha-aminoadipic semialdehyde synthase: aass.
3) L-2-Aminoadipate 6-semialdehyde => L-2-Aminoadipate. L-2-Aminoadipate 6-semialdehyde + NAD+ + H2O <=> L-2-Aminoadipate + NADH + H+ (R03102, EC 1.2.1.31). Catalysed by aldehyde dehydrogenase family 7 member A1: DDB_G0276821. Alternatively: L-2-Aminoadipate 6-semialdehyde + NADP+ + H2O <=> L-2-Aminoadipate + NADPH + H+ (R03103, EC 1.2.1.31). Catalysed by aldehyde dehydrogenase family 7 member A1: DDB_G0276821.
4) L-2-Aminoadipate <=> 2-Oxoadipate. L-2-Aminoadipate + 2-Oxoglutarate <=> 2-Oxoadipate + L-Glutamate (R01939, EC 2.6.1.39). Catalysed by kynurenine/2-aminoadipate aminotransferase: DDB_G0287711.
5) 2-Oxoadipate + Enzyme N6-(lipoyl)lysine => [Dihydrolipoyllysine-residue succinyltransferase] S-glutaryldihydrolipoyllysine. 2-Oxoadipate + Enzyme N6-(lipoyl)lysine <=> [Dihydrolipoyllysine-residue succinyltransferase] S-glutaryldihydrolipoyllysine + CO2 (R01940, EC 1.2.4.-). Catalysed by 2-oxoadipate dehydrogenase E1 component: odhA (DDB_G0280353). Alternatively: 2-Oxoadipate + Thiamin diphosphate <=> 4-Carboxy-1-hydroxybutyryl-ThPP + CO2 (R13166, EC 1.2.4.-). Catalysed by 2-oxoadipate dehydrogenase E1 component: odhA. Then: 4-Carboxy-1-hydroxybutyryl-ThPP + Enzyme N6-(lipoyl)lysine <=> [Dihydrolipoyllysine-residue succinyltransferase] S-glutaryldihydrolipoyllysine + Thiamin diphosphate (R13167, EC 1.2.4.-). Catalysed by 2-oxoadipate dehydrogenase E1 component: odhA.
6) [Dihydrolipoyllysine-residue succinyltransferase] S-glutaryldihydrolipoyllysine => Glutaryl-CoA. Glutaryl-CoA + Enzyme N6-(dihydrolipoyl)lysine <=> CoA + [Dihydrolipoyllysine-residue succinyltransferase] S-glutaryldihydrolipoyllysine (R02571, EC 2.3.1.61). Catalysed by 2-oxoglutarate dehydrogenase E2 component (dihydrolipoamide succinyltransferase): odhB (DDB_G0275029).
* Alternative to steps 5-6: 2-Oxoadipate => Glutaryl-CoA. 2-Oxoadipate + CoA + NAD+ <=> Glutaryl-CoA + CO2 + NADH + H+ (R01933, EC 1.2.1.-). Catalysed by dihydrolipoyl dehydrogenase: lpd (DDB_G0291648); 2-oxoglutarate dehydrogenase E2 component (dihydrolipoamide succinyltransferase): odhB; 2-oxoadipate dehydrogenase E1 component: odhA.
7) New starting compound: Enzyme N6-(dihydrolipoyl)lysine => Enzyme N6-(lipoyl)lysine. Enzyme N6-(dihydrolipoyl)lysine + NAD+ <=> Enzyme N6-(lipoyl)lysine + NADH + H+ (R07618, EC 1.8.1.4). Catalysed by dihydrolipoyl dehydrogenase: lpd.
8) From the product of step 6: Glutaryl-CoA => Crotonoyl-CoA. Glutaryl-CoA + Electron-transferring flavoprotein <=> Crotonoyl-CoA + Reduced electron-transferring flavoprotein + CO2 (R02488, EC 1.3.8.6). Catalysed by glutaryl-CoA dehydrogenase: gcdh (DDB_G0283411).
9) Crotonoyl-CoA => (S)-3-Hydroxybutanoyl-CoA. (S)-3-Hydroxybutanoyl-CoA <=> Crotonoyl-CoA + H2O (R03026, EC 4.2.1.17). Catalysed by enoyl-CoA hydratase: echs1 (DDB_G0285071), DDB_G0293354.
10) (S)-3-Hydroxybutanoyl-CoA <=> Acetoacetyl-CoA. Reaction R01975. No gene is listed for this step.

## Further reactions
* Acetoacetyl-CoA => Acetyl-CoA. 2 Acetyl-CoA <=> CoA + Acetoacetyl-CoA (R00238, EC 2.3.1.9). Catalysed by acetyl-CoA C-acetyltransferase: DDB_G0271544.
* N6-(L-1,3-Dicarboxypropyl)-L-lysine <=> L-2-Aminoadipate 6-semialdehyde. N6-(L-1,3-Dicarboxypropyl)-L-lysine + NADP+ + H2O <=> L-Glutamate + L-2-Aminoadipate 6-semialdehyde + NADPH + H+ (R02315, EC 1.5.1.10). Catalysed by saccharopine dehydrogenase (NADP+, L-glutamate forming): sdh (DDB_G0285267).
* Protein lysine => Protein N6-methyl-L-lysine. Protein lysine + S-Adenosyl-L-methionine <=> Protein N6-methyl-L-lysine + S-Adenosyl-L-homocysteine (R03875, EC 2.1.1.354, 2.1.1.364). Catalysed by [histone H3]-lysine4 N-trimethyltransferase SETD1: set1 (DDB_G0289257); [histone H3]-lysine4 N-methyltransferase: DDB_G0288227.
* Protein N6-methyl-L-lysine => Protein N6,N6-dimethyl-L-lysine. S-Adenosyl-L-methionine + Protein N6-methyl-L-lysine <=> S-Adenosyl-L-homocysteine + Protein N6,N6-dimethyl-L-lysine (R04866, EC 2.1.1.354). Catalysed by [histone H3]-lysine4 N-trimethyltransferase SETD1: set1.
* Protein N6,N6-dimethyl-L-lysine => Protein N6,N6,N6-trimethyl-L-lysine. S-Adenosyl-L-methionine + Protein N6,N6-dimethyl-L-lysine <=> S-Adenosyl-L-homocysteine + Protein N6,N6,N6-trimethyl-L-lysine (R04867, EC 2.1.1.354). Catalysed by [histone H3]-lysine4 N-trimethyltransferase SETD1: set1.
* 4-Trimethylammoniobutanal => 4-Trimethylammoniobutanoate. 4-Trimethylammoniobutanal + NAD+ + H2O <=> 4-Trimethylammoniobutanoate + NADH + H+ (R03283, EC 1.2.1.3). Catalysed by aldehyde dehydrogenase (NAD+): DDB_G0290535, DDB_G0290537; aldehyde dehydrogenase family 7 member A1: DDB_G0276821.
